Menaquinone biosynthesis in Fictibacillus enclensis

Class: Quinol/quinone metabolism. Proteins placed by automatic annotation (unreviewed entries).

Sub-pathway: menaquinol from 1,4-dihydroxy-2-naphthoate
Step 1 of 2: 1,4-dihydroxy-2-naphthoate polyprenyltransferase (EC 2.5.1.74). Genes: menA (AS030_14980, A0A0V8JA33)
  an all-trans-polyprenyl diphosphate + 1,4-dihydroxy-2-naphthoate + H(+) = a 2-demethylmenaquinol + CO2 + diphosphate [RHEA:26478]
Step 2 of 2: demethylmenaquinone methyltransferase (EC 2.1.1.163). Genes: menG (AS030_08840, A0A0V8JFW8)
  a 2-demethylmenaquinol + S-adenosyl-L-methionine = a menaquinol + S-adenosyl-L-homocysteine + H(+) [RHEA:42640]

Not placed at a step:
Member: futalosine hydrolase (EC 3.2.2.26). Genes: mqnB (AS030_03290, A0A0V8JBM3)
  futalosine + H2O = dehypoxanthine futalosine + hypoxanthine [RHEA:25904]
Member: aminodeoxyfutalosine synthase (EC 2.5.1.120). Genes: mqnE (AS030_12645, A0A0V8J8E5)
  3-[(1-carboxyvinyl)-oxy]benzoate + S-adenosyl-L-methionine + H2O = 6-amino-6-deoxyfutalosine + hydrogencarbonate + L-methionine + H(+) [RHEA:33075]
Member: cyclic dehypoxanthinyl futalosine synthase (EC 1.21.98.1). Genes: mqnC (AS030_14215, A0A0V8J9G0)
  dehypoxanthine futalosine + S-adenosyl-L-methionine = cyclic dehypoxanthinylfutalosinate + 5'-deoxyadenosine + L-methionine + H(+) [RHEA:33083]
Member: 5,8-dihydroxy-2-naphthoate synthase (EC 4.1.99.29). Genes: mqnD (AS030_03295, A0A0V8JGY5)
  cyclic dehypoxanthinylfutalosinate = 1,4-dihydroxy-6-naphthoate + dihydroxyacetone [RHEA:33087]
Member: chorismate dehydratase (EC 4.2.1.151). Genes: mqnA (AS030_08830, A0A0V8JEP4)
  chorismate = 3-[(1-carboxyvinyl)-oxy]benzoate + H2O [RHEA:40051]
